Anthocyanin biosynthesis (delphinidin 3-O-glucoside)

Organism: Oryza meyeriana var. granulata
Source: Plant Reactome R-OGR-1119514; GO: anthocyanin-containing compound metabolic process (GO:0046283)

Inferred computationally, by protein orthology, from the curated rice pathway; names of forms and residue numbers follow that pathway's proteins.

Parent pathway: Secondary metabolism

Steps:

1. leucodelphinidin+O2+alpha-ketoglutarate->delphinidin+H2O+CO2+succinate
Inputs: leucodelphinidin + O2 + 2OG
Outputs: delphinidin + H2O + CO2 + SUCCA
Takes place in: cytosol
Catalyst: Homologues of anthocyanidin dioxygenase (LOC_Os01g27490), dioxygenase activity
Where:
  leucodelphinidin = flavan-3,3',4,4',5,5',7-heptol
  2OG = 2-oxoglutarate(2-)
  SUCCA = succinate(2-)
  Homologues of anthocyanidin dioxygenase (LOC_Os01g27490) = any of GrLcomp100147_c0_seq1, GrLcomp103424_c0_seq1

Members (2): GrLcomp100147_c0_seq1, GrLcomp103424_c0_seq1